Valine, leucine, and isoleucine metabolism in Agrobacterium fabrum str C58
Subsystem of AGORA2 Agrobacterium fabrum str C58, a genome-scale metabolic model of Agrobacterium fabrum str C58, version 2.01. It holds 41 reactions and 36 genes.

1. (S)-2-methylbutanoyl-CoA:enzyme N6-(dihydrolipoyl)lysine S-(2-methylbutanoyl)transferase (2MEBCOADH), EC 2.3.1.168
   2-methylbutanoyl-CoA(4-) + dihydrolipoamide <=> S-(2-Methylbutanoyl)-dihydrolipoamide + CoA  (cytosol)
   Genes: ATU_RS16070 [Atu3471]

2. 3-methylbutanoyl-CoA:enzyme N6-(dihydrolipoyl)lysine (3MEBCOADH), EC 2.3.1.168
   dihydrolipoamide + Isovaleryl-CoA <=> S-(2-Methylbutanoyl)-dihydrolipoamide + CoA  (cytosol)
   Genes: ATU_RS16070 [Atu3471]

3. LPAMMBT2, EC 1.2.4.4
   2-Methyl-1-hydroxybutyl-TPP + lipoamide <=> S-(2-Methylbutanoyl)-dihydrolipoamide + Thiamine diphosphate  (cytosol)
   Genes: ATU_RS16080 [Atu3473] and ATU_RS16075 [Atu3472]

4. Branched-chain alpha-keto acid dehydrogenase, E1 component, beta subunit (EC 1.2.4.4) (3MOBDC2)
   3-methyl-2-oxobutanoate + H+ + Thiamine diphosphate => 2-Methyl-1-hydroxypropyl-TPP + CO2  (cytosol)
   Genes: ATU_RS16080 [Atu3473] and ATU_RS16075 [Atu3472]

5. LPAMMPT, EC 1.2.4.4
   2-Methyl-1-hydroxypropyl-TPP + lipoamide <=> S-(2-Methylpropanoyl)-dihydrolipoamide + Thiamine diphosphate  (cytosol)
   Genes: ATU_RS16080 [Atu3473] and ATU_RS16075 [Atu3472]

6. 2-methylpropanoyl-coa[c]:enzyme N6-(dihydrolipoyl)lysine (DHLCOALT), EC 2.3.1.168
   dihydrolipoamide + isobutyryl-CoA(4-) <=> S-(2-Methylpropanoyl)-dihydrolipoamide + CoA  (cytosol)
   Genes: ATU_RS16070 [Atu3471]

7. 3 methyl 2 oxopentanoate decarboxylase (3MOPDC2), EC 1.2.4.4
   3-methyl-2-oxopentanoate + H+ + Thiamine diphosphate => 2-Methyl-1-hydroxybutyl-TPP + CO2  (cytosol)
   Genes: ATU_RS16080 [Atu3473] and ATU_RS16075 [Atu3472]

8. 4-methyl-2-oxopentanoate decarboxylase (4MOPDC2), EC 1.2.4.4
   4-methyl-2-oxopentanoate + H+ + Thiamine diphosphate => 3-Methyl-1-hydroxybutyl-TPP + CO2  (cytosol)
   Genes: ATU_RS16075 [Atu3472] and ATU_RS16080 [Atu3473]

9. LPAMMBT, EC 1.2.4.4
   3-Methyl-1-hydroxybutyl-TPP + lipoamide <=> S-(3-Methylbutanoyl)-dihydrolipoamide + Thiamine diphosphate  (cytosol)
   Genes: ATU_RS16075 [Atu3472] and ATU_RS16080 [Atu3473]

10. (S)-2-Aceto-2-hydroxybutanoate pyruvate-lyase (carboxylating) (ACHBPL), EC 2.2.1.6
   2-Oxobutanoate + Hydroxy ethyl Thiamin diphosphate <=> (S)-2-Aceto-2-hydroxybutanoate + Thiamine diphosphate  (cytosol)
   Genes: 176299.1.2045_7.peg or 176299.1.2046_6.peg

11. (S)-2-Aceto-2-hydroxybutanoate isomerase (2AHBUTI), EC 1.1.1.86, 5.4.99.3
   (S)-2-Aceto-2-hydroxybutanoate <=> (R)-3-Hydroxy-3-methyl-2-oxopentanoate  (cytosol)
   Genes: ilvC [Atu2019]

12. (R)-2,3-Dihydroxy-3-methylpentanoate:NADP+ oxidoreductase (23DHMPO), EC 1.1.1.86
   (R)-2,3-Dihydroxy-3-methylpentanoate + NADP+ <=> (R)-3-Hydroxy-3-methyl-2-oxopentanoate + H+ + NADPH  (cytosol)
   Genes: ilvC [Atu2019]

13. ketol-acid reductoisomerase (2-Acetolactate) (KARA2), EC 1.1.1.86
   (S)-2-Aceto-2-hydroxybutanoate + H+ + NADPH <=> (R)-2,3-Dihydroxy-3-methylpentanoate + NADP+  (cytosol)
   Genes: 176299.1.2028.peg

14. Dihydroxy-acid dehydratase (2,3-dihydroxy-3-methylpentanoate) (DHAD2), EC 4.2.1.9
   (R)-2,3-Dihydroxy-3-methylpentanoate => 3-methyl-2-oxopentanoate + H2O  (cytosol)
   Genes: 176299.1.1928.peg or 176299.1.3788.peg

15. Isoleucine Transaminase (ILETA), EC 2.6.1.42
   2-Oxoglutarate + L-isoleucine <=> 3-methyl-2-oxopentanoate + L-glutamate  (cytosol)
   Genes: 176299.1.2023_19.peg or 176299.1.869_18.peg

16. Leucine Transaminase (LEUTA), EC 2.6.1.42, 2.6.1.6, 2.6.1.67
   2-Oxoglutarate + L-leucine <=> 4-methyl-2-oxopentanoate + L-glutamate  (cytosol)
   Genes: 176299.1.2023_19.peg or 176299.1.869_18.peg

17. Valine Transaminase (VALTA), EC 2.6.1.42, 2.6.1.6
   2-Oxoglutarate + L-valine <=> 3-methyl-2-oxobutanoate + L-glutamate  (cytosol)
   Genes: 176299.1.2023_19.peg or 176299.1.869_18.peg

18. 3-methyl-2-oxobutanoate synthase (3MOBS), EC 2.3.3.13, 4.1.3.12
   3-Carboxy-3-hydroxy-4-methylpentanoate + CoA + H+ <=> 3-methyl-2-oxobutanoate + Acetyl-CoA + H2O  (cytosol)
   Genes: 176299.1.2274.peg

19. Valine-pyruvate aminotransferase, reversible (VPAMTr), EC 2.6.1.66
   Pyruvate + L-valine <=> 3-methyl-2-oxobutanoate + L-alanine  (cytosol)
   Genes: 176299.1.1351.peg

20. pyruvatethiamin diphosphate acetaldehydetransferase (ACLS_a), EC 2.2.1.6
   H+ + Pyruvate + Thiamine diphosphate => CO2 + Hydroxy ethyl Thiamin diphosphate  (cytosol)
   Genes: (ATU_RS09945 [Atu2036] and ilvN [Atu2035]) or (pdhA [Atu1429] and ATU_RS07050 [Atu1430])

21. 2-Acetolactate pyruvate-lyase (carboxylating) (ACLS_b), EC 2.2.1.6
   (S)-2-Acetolactate + Thiamine diphosphate <=> Hydroxy ethyl Thiamin diphosphate + Pyruvate  (cytosol)
   Genes: 176299.1.2045_7.peg or 176299.1.2046_6.peg

22. Lipoamide synthase (LPAMS), EC 1.2.4.1
   S-Acetyldihydrolipoamide + Thiamine diphosphate => Hydroxy ethyl Thiamin diphosphate + lipoamide  (cytosol)
   Genes: pdhA [Atu1429] and ATU_RS07050 [Atu1430]

23. 3-hydroxyisobutyryl-CoA hydrolase (3HBCOAHL), EC 3.1.2.4
   (S)-3-Hydroxyisobutyryl-CoA + H2O => 3-hydroxy-2-methylpropanoate + CoA + H+  (cytosol)
   Genes: ATU_RS16230 [Atu3505]

24. 3 hydroxyisobutyrate dehydrogenase (HIBD), EC 1.1.1.31
   3-hydroxy-2-methylpropanoate + NAD+ => 2-methyl-3-oxopropanoate + H+ + NADH  (cytosol)
   Genes: (mmsB [Atu4129] or ATU_RS19080 [Atu4085]) or (ATU_RS02475 [Atu0503] or ATU_RS25535 [Atu5344])

25. methylmalonate-semialdehyde dehydrogenase (MMSAD1), EC 1.2.1.27
   2-methyl-3-oxopropanoate + CoA + NAD+ => CO2 + NADH + Propanoyl-CoA  (cytosol)
   Genes: ATU_RS00980 [Atu0205]

26. (S)-2-methylbutanoyl-CoA:oxygen 2,3-oxidoreductase (ACOAD20), EC 1.3.8.1
   2 2-methylbutanoyl-CoA(4-) + O2 => 2 2-methylcrotonoyl-CoA(4-) + 2 H2O  (cytosol)
   Genes: ATU_RS23330 [Atu6066] or ATU_RS16085 [Atu3474]

27. 3-Methylbutanoyl-CoA:(acceptor) 2,3-oxidoreductase (ACOAD8), EC 1.3.8.4
   FAD + Isovaleryl-CoA <=> 3-methylbut-2-enoyl-CoA(4-) + FADH2  (cytosol)
   Genes: ATU_RS16100 [Atu3477]

28. Methylcrotonyl-CoA carboxylase (MCCCr), EC 6.4.1.4
   3-methylbut-2-enoyl-CoA(4-) + ATP + Bicarbonate <=> trans-3-methylglutaconyl-CoA(5-) + ADP + H+ + phosphate  (cytosol)
   Genes: ATU_RS16110 [Atu3479] or (ATU_RS16105 [Atu3478] and unknown gene)

29. (S)-3-Hydroxy-3-methylglutaryl-CoA hydro-lyase (MGCOAH), EC 4.2.1.18
   Hydroxymethylglutaryl-CoA <=> trans-3-methylglutaconyl-CoA(5-) + H2O  (cytosol)
   Genes: ATU_RS16120 [Atu3481]

30. acyl-CoA dehydrogenase (Isobutiryl-CoA) (ACOADH2), EC 1.3.8.1
   2 isobutyryl-CoA(4-) + O2 => 2 2-Methylprop-2-enoyl-CoA + 2 H2O  (cytosol)
   Genes: ATU_RS23330 [Atu6066] or ATU_RS16085 [Atu3474]

31. dihydroxy-acid dehydratase (2,3-dihydroxy-3-methylbutanoate) (DHAD1), EC 4.2.1.9
   (R)-2,3-Dihydroxy-3-methylbutanoate => 3-methyl-2-oxobutanoate + H2O  (cytosol)
   Genes: 176299.1.1928.peg or 176299.1.3788.peg

32. (2R,3S)-3-methylmalate:NAD+ oxidoreductase (IPMD2)
   D-erythro-3-Methylmalate + NAD+ => 2-Oxobutanoate + CO2 + NADH  (cytosol)
   Genes: 176299.1.2801.peg

33. 3-isopropylmalate dehydrogenase (EC 1.1.1.85) (IPMDr)
   3-Carboxy-2-hydroxy-4-methylpentanoate + NAD+ <=> 3-Carboxy-4-methyl-2-oxopentanoate + H+ + NADH  (cytosol)
   Genes: 176299.1.2801.peg

34. 2-Oxo-4-methyl-3-carboxypentanoate decarboxylation (OMCDC), EC 1.1.1.85
   3-Carboxy-4-methyl-2-oxopentanoate + H+ => 4-methyl-2-oxopentanoate + CO2  (cytosol)

35. 3-isopropylmalate dehydratase (IPPMIa), EC 4.2.1.33
   3-Carboxy-2-hydroxy-4-methylpentanoate <=> 2-Isopropylmaleate + H2O  (cytosol)
   Genes: 176299.1.2718_15.peg or 176299.1.2800_16.peg

36. 2-isopropylmalate hydratase (IPPMIb), EC 4.2.1.33
   2-Isopropylmaleate + H2O <=> 3-Carboxy-3-hydroxy-4-methylpentanoate  (cytosol)
   Genes: 176299.1.2718_15.peg or 176299.1.2800_16.peg

37. ketol-acid reductoisomerase (2,3-dihydroxy-3-methylbutanoate) (KARA1), EC 1.1.1.86
   (R)-2,3-Dihydroxy-3-methylbutanoate + NADP+ <=> (S)-2-Acetolactate + H+ + NADPH  (cytosol)
   Genes: 176299.1.2028.peg

38. (S)-2-Acetolactate isomerase (ALACI), EC 5.4.99.3, 1.1.1.86
   (S)-2-Acetolactate <=> 2-Oxo-3-hydroxyisovalerate  (cytosol)
   Genes: 176299.1.2028.peg

39. ketol-acid reductoisomerase (2,3-dihydroxy-3-methylbutanoate) (KARA3), EC 1.1.1.86
   (R)-2,3-Dihydroxy-3-methylbutanoate + NADP+ <=> 2-Oxo-3-hydroxyisovalerate + H+ + NADPH  (cytosol)
   Genes: 176299.1.2028.peg

40. 2-Methylacetyl-CoA thiolase (MACCOAT), EC 2.3.1.16
   2-methylacetoacetyl-CoA(4-) + CoA => Acetyl-CoA + Propanoyl-CoA  (cytosol)
   Genes: ATU_RS22650 [Atu4823] or ATU_RS16090 [Atu3475] or ATU_RS02470 [Atu0502] or ATU_RS13475 [Atu2769]

41. methylmalonate-semialdehyde dehydrogenase (malonic semialdehyde) (MMSAD3), EC 1.2.1.27
   CoA + 3-oxopropanoate + NAD+ => Acetyl-CoA + CO2 + NADH  (cytosol)
   Genes: ATU_RS00980 [Atu0205]

Genes: ilvC, ATU_RS16070, ATU_RS16230, ATU_RS16080, ATU_RS16075, 176299.1.2274.peg, 176299.1.2045_7.peg, 176299.1.2046_6.peg, ATU_RS09945, ilvN, pdhA, ATU_RS07050, ATU_RS23330, ATU_RS16085, ATU_RS16100, 176299.1.2028.peg, 176299.1.1928.peg, 176299.1.3788.peg, mmsB, ATU_RS19080, ATU_RS02475, ATU_RS25535, 176299.1.2023_19.peg, 176299.1.869_18.peg, 176299.1.2801.peg, 176299.1.2718_15.peg, 176299.1.2800_16.peg, ATU_RS22650, ATU_RS16090, ATU_RS02470, ATU_RS13475, ATU_RS16110, ATU_RS16105, ATU_RS16120, ATU_RS00980, 176299.1.1351.peg